Organism: Capsicum annuum
Source: MapMan bin assignment (PLAZA 5.0)

Genes assigned to this bin (4):
CAN.G625.26 CAN.G225.9 CAN.G225.8 CAN.G82.11

MapMan bin: Carbohydrate metabolism > mannose metabolism > phosphomannose isomerase (PMI)
Identifier: 3.6.1
Parent bin: Carbohydrate metabolism > mannose metabolism
